Organism: Kroppenstedtia pulmonis. Proteins placed by automatic annotation (unreviewed entries).

Sub-pathway: heme A from heme O
Step 1 of 1: heme a synthase (EC 1.17.99.9). Genes: ctaA (GXN76_07160, A0A7D4BVT3)
  Fe(II)-heme o + 2 A + H2O = Fe(II)-heme a + 2 AH2 [RHEA:63388]

Pathway: heme A biosynthesis (porphyrin-containing compound metabolism) in Kroppenstedtia pulmonis.
